# Thiamine metabolism - Lautropia mirabilis
KEGG pathway lmir00730
Organism: Lautropia mirabilis (Prokaryotes > Bacteria > Betaproteobacteria > Lautropia)
Derived from the reference map by orthology, which does not show that the pathway is active here.
Only part of this genome's gene assignments is listed here.
Class: Metabolism > Metabolism of cofactors and vitamins

Thiamine biosynthesis, archaea, AIR (+ NAD+) => TMP/TPP (module M00896, partly present):
Step 1: Glycine + NAD+ => ADP-5-ethyl-4-methylthiazole-2-carboxylate. Reaction R12026.
Step 2: ADP-5-ethyl-4-methylthiazole-2-carboxylate => 2-(2-Carboxy-4-methylthiazol-5-yl)ethyl phosphate. Reaction R10711.
Step 3: New starting compound: Aminoimidazole ribotide => 4-Amino-2-methyl-5-(phosphooxymethyl)pyrimidine. Reaction R03472.
Step 4: 4-Amino-2-methyl-5-(phosphooxymethyl)pyrimidine => 4-Amino-5-hydroxymethyl-2-methylpyrimidine diphosphate. ATP + 4-Amino-2-methyl-5-(phosphooxymethyl)pyrimidine <=> ADP + 4-Amino-5-hydroxymethyl-2-methylpyrimidine diphosphate (R04509, EC 2.7.4.7). Catalysed by hydroxymethylpyrimidine/phosphomethylpyrimidine kinase: thiD_1 (NCTC12852_02524), thiD_2 (NCTC12852_02525).
Step 5: 4-Amino-5-hydroxymethyl-2-methylpyrimidine diphosphate + 2-(2-Carboxy-4-methylthiazol-5-yl)ethyl phosphate => Thiamin monophosphate. 4-Amino-5-hydroxymethyl-2-methylpyrimidine diphosphate + 2-(2-Carboxy-4-methylthiazol-5-yl)ethyl phosphate <=> Thiamin monophosphate + Diphosphate + CO2 (R10712, EC 2.5.1.3). Catalysed by thiamine-phosphate pyrophosphorylase: thiE (NCTC12852_02560).
Step 6: Thiamin monophosphate => Thiamin diphosphate. ATP + Thiamin monophosphate <=> ADP + Thiamin diphosphate (R00617, EC 2.7.4.16). Catalysed by thiamine-monophosphate kinase: thiL (NCTC12852_02572).

Thiamine salvage pathway, HMP/HET => TMP (module M00899, partly present):
Step 1: 5-(2-Hydroxyethyl)-4-methylthiazole => 4-Methyl-5-(2-phosphooxyethyl)thiazole. Reaction R04448.
Step 2: New starting compound: 4-Amino-5-hydroxymethyl-2-methylpyrimidine => 4-Amino-2-methyl-5-(phosphooxymethyl)pyrimidine. ATP + 4-Amino-5-hydroxymethyl-2-methylpyrimidine <=> ADP + 4-Amino-2-methyl-5-(phosphooxymethyl)pyrimidine (R03471, EC 2.7.1.49). Catalysed by hydroxymethylpyrimidine/phosphomethylpyrimidine kinase: thiD_1, thiD_2.
Step 3: 4-Amino-2-methyl-5-(phosphooxymethyl)pyrimidine => 4-Amino-5-hydroxymethyl-2-methylpyrimidine diphosphate. Reaction R04509 (thiD_1, thiD_2), as in step 4 of module M00896.
Step 4: 4-Amino-5-hydroxymethyl-2-methylpyrimidine diphosphate + 4-Methyl-5-(2-phosphooxyethyl)thiazole => Thiamin monophosphate. 4-Amino-5-hydroxymethyl-2-methylpyrimidine diphosphate + 4-Methyl-5-(2-phosphooxyethyl)thiazole <=> Diphosphate + Thiamin monophosphate (R03223, EC 2.5.1.3). Catalysed by thiamine-phosphate pyrophosphorylase: thiE.

Further reactions:
  1-Deoxy-D-xylulose 5-phosphate + Iminoglycine + Thiocarboxy-[sulfur-carrier protein] => 2-[(2R,5Z)-2-Carboxy-4-methylthiazol-5(2H)-ylidene]ethyl phosphate. 1-Deoxy-D-xylulose 5-phosphate + Iminoglycine + Thiocarboxy-[sulfur-carrier protein] <=> 2-[(2R,5Z)-2-Carboxy-4-methylthiazol-5(2H)-ylidene]ethyl phosphate + Sulfur-carrier protein + 2 H2O (R10247, EC 2.8.1.10). Catalysed by thiazole synthase: thiG (NCTC12852_02515).
  Thiamin monophosphate => Thiamine. Thiamin monophosphate + H2O <=> Thiamine + Orthophosphate (R02135, EC 3.1.3.100). Catalysed by ribosome biogenesis GTPase / thiamine phosphate phosphatase: rsgA (NCTC12852_01276).
  Thiamin diphosphate => Thiamin monophosphate. Thiamin diphosphate + H2O <=> Thiamin monophosphate + Orthophosphate (R00615, EC 3.6.1.-). Catalysed by ribosome biogenesis GTPase / thiamine phosphate phosphatase: rsgA.
  Thiamin diphosphate => Thiamin triphosphate. Thiamin diphosphate + ADP <=> Thiamin triphosphate + AMP (R11319, EC 2.7.4.3). Catalysed by adenylate kinase: adk (NCTC12852_01394).
  Thiamine => 4-Amino-5-hydroxymethyl-2-methylpyrimidine + 5-(2-Hydroxyethyl)-4-methylthiazole. Thiamine + H2O <=> 4-Amino-5-hydroxymethyl-2-methylpyrimidine + 5-(2-Hydroxyethyl)-4-methylthiazole + H+ (R02133, EC 3.5.99.2). Catalysed by thiaminase (transcriptional activator TenA): tenA_1 (NCTC12852_00657), tenA_2 (NCTC12852_02440).
  4-Amino-5-aminomethyl-2-methylpyrimidine => 4-Amino-5-hydroxymethyl-2-methylpyrimidine. 4-Amino-5-aminomethyl-2-methylpyrimidine + H2O <=> 4-Amino-5-hydroxymethyl-2-methylpyrimidine + Ammonia (R09993, EC 3.5.99.2). Catalysed by thiaminase (transcriptional activator TenA): tenA_1, tenA_2.
  D-Glyceraldehyde 3-phosphate + Pyruvate => 1-Deoxy-D-xylulose 5-phosphate. Pyruvate + D-Glyceraldehyde 3-phosphate <=> 1-Deoxy-D-xylulose 5-phosphate + CO2 (R05636, EC 2.2.1.7). Catalysed by 1-deoxy-D-xylulose-5-phosphate synthase: dxs (NCTC12852_02253).
  [Enzyme]-cysteine + L-Cysteine => [Enzyme]-S-sulfanylcysteine. [Enzyme]-cysteine + L-Cysteine <=> [Enzyme]-S-sulfanylcysteine + L-Alanine (R07460, EC 2.8.1.7). Catalysed by cysteine desulfurase: iscS (NCTC12852_01775).
